Lipopolysaccharide biosynthesis in Fibrisoma limi BUZ 3

Class: Bacterial outer membrane biogenesis. Proteins placed by automatic annotation (unreviewed entries).

Member: 3-deoxy-8-phosphooctulonate synthase (EC 2.5.1.55). Genes: BN8_01307 (I2GEJ2)
  D-arabinose 5-phosphate + phosphoenolpyruvate + H2O = 3-deoxy-alpha-D-manno-2-octulosonate-8-phosphate + phosphate [RHEA:14053]
